[NiFe] hydrogenase maturation in Samsonia erythrinae

Class: Protein modification. Proteins placed by automatic annotation (unreviewed entries).

Member. Genes: EDC54_104206 (A0A4R3VN59)
  C-terminal L-cysteinyl-[HypE protein] + carbamoyl phosphate + ATP + H2O = C-terminal S-carboxamide-L-cysteinyl-[HypE protein] + AMP + phosphate + diphosphate + H(+) [RHEA:55636]
